MapMan bin: Amino acid metabolism > biosynthesis > glutamate family > glutamate-derived amino acids > arginine > argininosuccinate synthetase
Species: Carpinus fangiana
Database: MapMan bin assignment (PLAZA 5.0)
Identifier: 4.1.1.1.2.3
Parent bin: Amino acid metabolism > biosynthesis > glutamate family > glutamate-derived amino acids > arginine

Genes assigned to this bin (2):
- Cfa022737
- Cfa018844
